D-alanine biosynthesis in Variovorax paradoxus

Class: Amino-acid biosynthesis. Proteins placed by automatic annotation (unreviewed entries).

Sub-pathway: D-alanine from L-alanine
Step 1 of 1: alanine racemase (EC 5.1.1.1). Genes: dadX (VPARA_16300, A0A0H2M3G9)
  L-alanine = D-alanine [RHEA:20249]
